MapMan bin: Photosynthesis > photophosphorylation > chlororespiration > NADH dehydrogenase-like (NDH) complex > assembly and maintenance > assembly factor (NDF5)
Species: Spirodela polyrhiza
Database: MapMan bin assignment (MapMan store resource 545)
Identifier: 1.1.8.1.6.7
Parent bin: Photosynthesis > photophosphorylation > chlororespiration > NADH dehydrogenase-like (NDH) complex > assembly and maintenance

Genes assigned to this bin (1):
- spipo3g0084600
